Organism: Onchocerca volvulus. Proteins placed by automatic annotation (unreviewed entries).

Sub-pathway: D-ribulose 5-phosphate from D-glucose 6-phosphate (oxidative stage)
Step 3 of 3: phosphogluconate dehydrogenase (NADP(+)-dependent, decarboxylating) (EC 1.1.1.44). Genes: WBGene00243540 (A0A2K6WBM8)
  6-phospho-D-gluconate + NADP(+) = D-ribulose 5-phosphate + CO2 + NADPH [RHEA:10116]

Pathway: pentose phosphate pathway (carbohydrate degradation) in Onchocerca volvulus.
